Organism: Punica granatum
Source: MapMan bin assignment (PLAZA 5.0)

Genes assigned to this bin (1):
- PGR119G1881

MapMan bin: Nucleotide metabolism > pyrimidines > catabolism > pseudouridine catabolic pathway > pseudouridine monophosphate glycosylase (PUMY)
Identifier: 6.2.4.7.2
Parent bin: Nucleotide metabolism > pyrimidines > catabolism > pseudouridine catabolic pathway
